A KEGG organism pathway
Organism: Bacteroides caecimuris (Prokaryotes > Bacteria > Bacteroidota > Bacteroides)
Projected from a reference pathway through KEGG orthologs, so not all of it need apply to this organism.
Only part of this genome's gene assignments is listed here.

Reaction sequence 1
(1) 3-Phospho-D-glycerate <=> 3-Phosphonooxypyruvate. 3-Phospho-D-glycerate + NAD+ <=> 3-Phosphonooxypyruvate + NADH + H+ (R01513, EC 1.1.1.95). Catalysed by D-3-phosphoglycerate dehydrogenase / 2-oxoglutarate reductase: A4V03_07230.
(2) 3-Phosphonooxypyruvate <=> O-Phospho-L-serine. O-Phospho-L-serine + 2-Oxoglutarate <=> 3-Phosphonooxypyruvate + L-Glutamate (R04173, EC 2.6.1.52). Catalysed by phosphoserine aminotransferase: A4V03_07225.
(3) O-Phospho-L-serine => L-Serine. O-Phospho-L-serine + H2O <=> L-Serine + Orthophosphate (R00582, EC 3.1.3.3). Catalysed by phosphoserine phosphatase: A4V03_08650.

Reaction sequence 2
(1) Glycine + Lipoylprotein <=> [Protein]-S8-aminomethyldihydrolipoyllysine + CO2 (R03425, EC 1.4.4.2). Catalysed by glycine cleavage system P protein (glycine dehydrogenase): A4V03_07290.
(2) [Protein]-S8-aminomethyldihydrolipoyllysine + Tetrahydrofolate <=> Dihydrolipoylprotein + 5,10-Methylenetetrahydrofolate + Ammonia (R04125, EC 2.1.2.10). Catalysed by glycine cleavage system T protein (aminomethyltransferase): A4V03_04360.
(3) Dihydrolipoylprotein => Lipoylprotein. Dihydrolipoylprotein + NAD+ <=> Lipoylprotein + NADH + H+ (R03815, EC 1.8.1.4). Catalysed by dihydrolipoyl dehydrogenase: A4V03_18325.
(4) From the substrate of step 2: Glycine + Tetrahydrofolate => Ammonia + 5,10-Methylenetetrahydrofolate. Glycine + Tetrahydrofolate + NAD+ <=> 5,10-Methylenetetrahydrofolate + Ammonia + CO2 + NADH + H+ (R01221, EC 1.4.1.27). Catalysed by glycine cleavage system P protein (glycine dehydrogenase): A4V03_07290; dihydrolipoyl dehydrogenase: A4V03_18325; glycine cleavage system T protein (aminomethyltransferase): A4V03_04360.

Reaction sequence 3 (genes listed for only part of it)
(1) L-Aspartate => 4-Phospho-L-aspartate. ATP + L-Aspartate <=> ADP + 4-Phospho-L-aspartate (R00480, EC 2.7.2.4). Catalysed by aspartate kinase: A4V03_11080; bifunctional aspartokinase / homoserine dehydrogenase 1: A4V03_14610.
(2) 4-Phospho-L-aspartate => L-Aspartate 4-semialdehyde. L-Aspartate 4-semialdehyde + Orthophosphate + NADP+ <=> 4-Phospho-L-aspartate + NADPH + H+ (R02291, EC 1.2.1.11). Catalysed by aspartate-semialdehyde dehydrogenase: A4V03_00360.
(3) L-Aspartate 4-semialdehyde <=> L-Homoserine. L-Homoserine + NAD+ <=> L-Aspartate 4-semialdehyde + NADH + H+ (R01773, EC 1.1.1.3). Catalysed by bifunctional aspartokinase / homoserine dehydrogenase 1: A4V03_14610. Alternatively: L-Homoserine + NADP+ <=> L-Aspartate 4-semialdehyde + NADPH + H+ (R01775, EC 1.1.1.3). Catalysed by bifunctional aspartokinase / homoserine dehydrogenase 1: A4V03_14610.
(4) L-Homoserine => O-Phospho-L-homoserine. Reaction R01771.
(5) O-Phospho-L-homoserine => L-Threonine. O-Phospho-L-homoserine + H2O <=> L-Threonine + Orthophosphate (R01466, EC 4.2.3.1). Catalysed by threonine synthase: A4V03_14600.

Further reactions
  Glycine <=> L-Serine. 5,10-Methylenetetrahydrofolate + Glycine + H2O <=> Tetrahydrofolate + L-Serine (R00945, EC 2.1.2.1). Catalysed by glycine hydroxymethyltransferase: glyA (A4V03_09135).
  L-Serine => Pyruvate. L-Serine <=> Pyruvate + Ammonia (R00220, EC 4.3.1.17). Catalysed by L-serine dehydratase: A4V03_05385.
  Glycine <=> L-2-Amino-3-oxobutanoic acid. Acetyl-CoA + Glycine <=> CoA + L-2-Amino-3-oxobutanoic acid (R00371, EC 2.3.1.29). Catalysed by glycine C-acetyltransferase: A4V03_11060.
  L-Serine => Phosphatidylserine. CDP-diacylglycerol + L-Serine <=> CMP + Phosphatidylserine (R01800, EC 2.7.8.8). Catalysed by CDP-diacylglycerol---serine O-phosphatidyltransferase: A4V03_14110.
  L-Serine => L-Tryptophan. L-Serine + Indoleglycerol phosphate <=> L-Tryptophan + D-Glyceraldehyde 3-phosphate + H2O (R02722, EC 4.2.1.20). Catalysed by tryptophan synthase alpha chain: A4V03_10245; tryptophan synthase beta chain: A4V03_10215; tryptophan synthase beta chain: A4V03_04755.
  D-Glycerate <=> Hydroxypyruvate. D-Glycerate + NAD+ <=> Hydroxypyruvate + NADH + H+ (R01388, EC 1.1.1.29). Catalysed by glycerate dehydrogenase: A4V03_07090.
  D-Glycerate => 2-Phospho-D-glycerate. D-Glycerate + ATP <=> 2-Phospho-D-glycerate + ADP (R08572, EC 2.7.1.165). Catalysed by glycerate 2-kinase: A4V03_16840.
  2-Phospho-D-glycerate <=> 3-Phospho-D-glycerate (R01518, EC 5.4.2.12). Catalysed by 2,3-bisphosphoglycerate-independent phosphoglycerate mutase: A4V03_19510; 2,3-bisphosphoglycerate-independent phosphoglycerate mutase: A4V03_14605.

The pathway described above: Glycine, serine and threonine metabolism - Bacteroides caecimuris
KEGG pathway bcae00260
Class: Metabolism > Amino acid metabolism

Modules complete in this genome
  Serine biosynthesis, glycerate-3P => serine (M00020)
  Glycine cleavage system (M00621)
